Organism: Xanthobacter tagetidis. Proteins placed by automatic annotation (unreviewed entries).

Sub-pathway: formate from formaldehyde (H(4)MPT route)
Step 3 of 5: methenyltetrahydromethanopterin cyclohydrolase (EC 3.5.4.27). Genes: mch (D9R14_17710, A0A3L7A3C4)
  5,10-methenyl-5,6,7,8-tetrahydromethanopterin + H2O = N(5)-formyl-5,6,7,8-tetrahydromethanopterin + H(+) [RHEA:19053]
Step 4 of 5: formylmethanofuran--tetrahydromethanopterin N-formyltransferase (EC 2.3.1.101). Genes: fhcD (D9R14_17685, A0A3L7A4G4)
  N-formylmethanofuran + 5,6,7,8-tetrahydromethanopterin + H(+) = N(5)-formyl-5,6,7,8-tetrahydromethanopterin + methanofuran [RHEA:18061]

Pathway: formaldehyde degradation (one-carbon metabolism) in Xanthobacter tagetidis.
